Hyaluronan biosynthesis in Ibidorhyncha struthersii

Class: Glycan biosynthesis. Proteins placed by automatic annotation (unreviewed entries).

Member: hyaluronan synthase (EC 2.4.1.212). Genes: Has2 (IBISTR_R05483, A0A7K7UCG4)
  N-acetyl-beta-D-glucosaminyl-(1->4)-[hyaluronan](n) + UDP-alpha-D-glucuronate = [hyaluronan](n+1) + UDP + H(+) [RHEA:12528]
  [hyaluronan](n) + UDP-N-acetyl-alpha-D-glucosamine = N-acetyl-beta-D-glucosaminyl-(1->4)-[hyaluronan](n) + UDP + H(+) [RHEA:20465]
